Clusters of the STRING functional association network
Organism: Citrus sinensis
Each line gives the genes, then the name.

A0A067DT76, A0A067E8C0, A0A067EZ37, A0A067FG05, A0A067G1U3, A0A067GAE6 -> Mixed, incl. Long-chain-alcohol oxidase, and Diacylglycerol kinase catalytic domain (presumed)
ETR2, A0A067E454, A0A067E4B6, ETR1, ETR3, EIL1, A0A067F0Z7, A0A067F2A6, A0A067F6K2, A0A067FBX3, A0A067FJS4, A0A067GX92, A0A067GXT3, A0A067HGP8 -> Mixed, incl. Alkene binding, and Ethylene insensitive 3
ETR2, A0A067E4B6, ETR1, ETR3, A0A067F0Z7, A0A067GX92, A0A067HGP8 -> Alkene binding, and Ethylene-responsive protein kinase Le-CTR1
A0A067E454, EIL1, A0A067F2A6, A0A067F6K2, A0A067FBX3, A0A067FJS4, A0A067GXT3 -> Ethylene insensitive 3, and Negative regulation of phosphorelay signal transduction system
A0A067DUG5, A0A067EDA5, A0A067EW15, MLO-3, A0A067G4R1, A0A067GDB3 -> Mixed, incl. Protein of unknown function (DUF1997), and Galactinol-sucrose galactosyltransferase activity
A0A067CZU6, A0A067D0G9, A0A067D181, A0A067D754, A0A067D881, A0A067DA36, A0A067DCA8, A0A067DE46, A0A067DEP9, A0A067DIX2, A0A067DJ92, A0A067DQS1, A0A067DT52, A0A067DUL8, A0A067DVD9, A0A067DYU8, A0A067DZB6, A0A067E132, A0A067E301, A0A067E3V7, A0A067E599, A0A067E6L3, A0A067E874, A0A067E8G5, A0A067E9B6, A0A067EF18, A0A067ELC6, A0A067ELV9, A0A067ES63, A0A067EU07, A0A067EU72, A0A067EVX0, A0A067EYW9, A0A067F9F3, A0A067FC71, A0A067FE76, A0A067FF80, A0A067FR03, A0A067G235, A0A067G3Y4, A0A067GE34, A0A067GHV6, A0A067GN76, A0A067GNB3, A0A067GQ68, A0A067GTL1, A0A067GVV2, A0A067GX44, A0A067GXE2, A0A067GYW4, A0A067H5T5 -> Mixed, incl. Glycosyl transferase, family 31, and Glycosyltransferase BC10-like
A0A067CZU6, A0A067D0G9, A0A067D754, A0A067DCA8, A0A067DE46, A0A067DIX2, A0A067DJ92, A0A067DT52, A0A067DUL8, A0A067DZB6, A0A067E301, A0A067E599, A0A067E6L3, A0A067E9B6, A0A067ES63, A0A067EU07, A0A067EVX0, A0A067FE76, A0A067FF80, A0A067FR03, A0A067G3Y4, A0A067GTL1, A0A067GX44 -> Mixed, incl. ATP synthase, F0 complex, subunit G, mitochondrial, and NADH-ubiquinone reductase complex 1 MLRQ subunit
A0A067CZU6, A0A067D0G9, A0A067DCA8, A0A067DUL8, A0A067DZB6, A0A067E599, A0A067EU07, A0A067EVX0, A0A067FE76, A0A067FR03, A0A067GTL1, A0A067GX44 -> Mixed, incl. ATP synthase, F0 complex, subunit G, mitochondrial, and NADH-ubiquinone reductase complex 1 MLRQ subunit
A0A067DCA8, A0A067DZB6, A0A067E599, A0A067EU07, A0A067FE76, A0A067FR03, A0A067GTL1 -> Mixed, incl. NADH-ubiquinone reductase complex 1 MLRQ subunit, and Transcription factor ILR3-like
A0A067CZU6, A0A067D0G9, A0A067DUL8, A0A067EVX0, A0A067GX44 -> ATP synthase, F0 complex, subunit G, mitochondrial
A0A067D754, A0A067DE46, A0A067DT52, A0A067E301, A0A067E6L3, A0A067E9B6, A0A067FF80 -> Mixed, incl. Inositol phosphorylation, and Cell-cell junction organization
A0A067D181, A0A067D881, A0A067DA36, A0A067DQS1, A0A067DVD9, A0A067E132, A0A067E3V7, A0A067E874, A0A067E8G5, A0A067EF18, A0A067ELC6, A0A067ELV9, A0A067EU72, A0A067EYW9, A0A067F9F3, A0A067FC71, A0A067G235, A0A067GE34, A0A067GHV6, A0A067GN76, A0A067GNB3, A0A067GQ68, A0A067GVV2, A0A067GXE2, A0A067H5T5 -> Glycosyl transferase, family 31, and Glycosyltransferase BC10-like
A0A067D468, A0A067G3S5, A0A067GF57, A0A067GFS5, A0A067GG16, A0A067HA68 -> SAM-dependent methyltransferase TRM5/TYW2-type, and S-adenosyl-L-methionine-dependent tRNA 4-demethylwyosine synthase
A0A067D181, A0A067D881, A0A067DA36, A0A067DVD9, A0A067E132, A0A067E3V7, A0A067E874, A0A067E8G5, A0A067ELC6, A0A067ELV9, A0A067EU72, A0A067EYW9, A0A067F9F3, A0A067FC71, A0A067G235, A0A067GE34, A0A067GHV6, A0A067GN76, A0A067GNB3, A0A067GQ68 -> Glycosyl transferase, family 31, and Glycosyltransferase BC10-like
A0A067D181, A0A067D881, A0A067DVD9, A0A067E132, A0A067E874, A0A067ELC6, A0A067EU72, A0A067EYW9, A0A067F9F3, A0A067G235, A0A067GE34, A0A067GHV6, A0A067GN76, A0A067GNB3, A0A067GQ68 -> Domain of unknown function DUF4094, and Glycosyltransferase BC10-like
A0A067D881, A0A067DVD9, A0A067E874, A0A067ELC6, A0A067EYW9, A0A067F9F3, A0A067G235, A0A067GHV6, A0A067GN76, A0A067GNB3 -> Domain of unknown function DUF4094, and Glycosyltransferase BC10-like
A0A067D881, A0A067DVD9, A0A067E874, A0A067G235, A0A067GN76 -> Mixed, incl. UHRF1/2-like, and Phosphatidic acid binding
A0A067DQS1, A0A067EF18, A0A067GVV2, A0A067GXE2, A0A067H5T5 -> Mixed, incl. Domain of unknown function DUF1664, and UBL3-like
A0A067D2P5, A0A067DGC8, A0A067DMN1, A0A067DNY7, A0A067DQC5, A0A067DTI8, A0A067DU42, A0A067DXL1, A0A067DXM4, A0A067E913, A0A067EC91, A0A067EJ51, A0A067EKJ5, A0A067ESE3, A0A067EVE4, A0A067F340, A0A067F966, A0A067FE94, A0A067FRC4, A0A067FSG1, A0A067FWI9, A0A067FZC0, A0A067G1N9, A0A067G6E4, A0A067GAS1, A0A067GB22, A0A067GCR9, A0A067GD45, A0A067GIB9, A0A067GLL9, A0A067GVM6, A0A067GWJ1, A0A067GYE2, A0A067GZA8, A0A067H7H6, A0A067H8R0 -> Mostly uncharacterized, incl. Reversibly glycosylated polypeptide, and Triphosphatase activity
A0A067D2P5, A0A067DGC8, A0A067DMN1, A0A067DNY7, A0A067DQC5, A0A067DTI8, A0A067DU42, A0A067DXM4, A0A067E913, A0A067EC91, A0A067EJ51, A0A067EKJ5, A0A067ESE3, A0A067EVE4, A0A067FE94, A0A067FSG1, A0A067FWI9, A0A067FZC0, A0A067G6E4, A0A067GAS1, A0A067GD45, A0A067GIB9, A0A067GLL9, A0A067GVM6, A0A067GZA8, A0A067H7H6 -> Mostly uncharacterized, incl. Reversibly glycosylated polypeptide, and Triphosphatase activity
A0A067D2P5, A0A067DGC8, A0A067DTI8, A0A067E913, A0A067EJ51, A0A067EKJ5, A0A067ESE3, A0A067EVE4, A0A067FE94, A0A067FSG1, A0A067FWI9, A0A067G6E4, A0A067GD45, A0A067GIB9, A0A067GZA8, A0A067H7H6 -> Mixed, incl. Reversibly glycosylated polypeptide, and Triphosphatase activity
A0A067D2P5, A0A067DGC8, A0A067DTI8, A0A067E913, A0A067EKJ5, A0A067ESE3, A0A067FE94, A0A067FSG1, A0A067FWI9, A0A067GZA8 -> Mixed, incl. Reversibly glycosylated polypeptide, and Triphosphatase activity
A0A067D2P5, A0A067DTI8, A0A067FSG1, A0A067FWI9, A0A067GZA8 -> Mixed, incl. Reversibly glycosylated polypeptide, and Pigment binding
A0A067DQC5, A0A067DU42, A0A067DXM4, A0A067EC91, A0A067FZC0 -> Mixed, incl. Protein of unknown function DUF3755, and CID8-like protein, RNA recognition motif 1
A0A067DXL1, A0A067F966, A0A067FRC4, A0A067G1N9, A0A067GCR9, A0A067GWJ1, A0A067GYE2, A0A067H8R0 -> Mixed, incl. E3 ubiquitin-protein ligase RNF170, and Protein of unknown function DUF1118
A0A067DFE4, A0A067F390, A0A067FGD3, A0A067GET4, A0A067GQI9, A0A067H049 -> rRNA (guanine-N7)-methylation, and DNA methylase, N-6 adenine-specific, conserved site
A0A067D7U3, A0A067D9F6, A0A067DEU4, A0A067DLE6, A0A067DSD9, A0A067E7Z8, A0A067EHF1, A0A067EHI7, A0A067FCC1, A0A067FM92, A0A067FSQ3, A0A067FXP3, A0A067G3L7, A0A067G6V0, A0A067G700, A0A067GMN2, A0A067H1B9, A0A067H1H5, A0A067H3Z7, A0A067H6P5, A0A067HAN4 -> Mixed, incl. Plastid lipid-associated protein/fibrillin conserved domain, and Protein NEOXANTHIN-DEFICIENT 1-like
A0A067D7U3, A0A067DLE6, A0A067E7Z8, A0A067EHF1, A0A067EHI7, A0A067FCC1, A0A067FM92, A0A067FXP3, A0A067G3L7, A0A067G6V0, A0A067G700, A0A067H1H5, A0A067H3Z7, A0A067H6P5, A0A067HAN4 -> Mixed, incl. Plastid-lipid-associated protein, and Protein NEOXANTHIN-DEFICIENT 1-like
A0A067DLE6, A0A067EHF1, A0A067EHI7, A0A067FM92, A0A067FXP3 -> Plastid-lipid-associated protein
A0A067D7U3, A0A067E7Z8, A0A067G3L7, A0A067H1H5, A0A067HAN4 -> Mixed, incl. ATP-dependent protease La (LON) substrate-binding domain , and PsbQ-like domain superfamily
A0A067D9F6, A0A067DEU4, A0A067FSQ3, A0A067GMN2, A0A067H1B9 -> Regulation of cyclase activity, and Plastid lipid-associated protein/fibrillin conserved domain
A0A067CZF4, A0A067D636, A0A067DDH7, A0A067DTB0, A0A067DV37, A0A067E4M3, A0A067EJ32, A0A067ENU1, A0A067EQC3, A0A067EVY1, A0A067EWH4, A0A067F5T4, A0A067F6Q5, A0A067F6U9, A0A067FLE7, A0A067FNE2, A0A067G1W6, A0A067G3M9, A0A067GLR2, A0A067GNF8, A0A067GTN9, A0A067GVH7, A0A067H2H1, A0A067HCL9 -> Mixed, incl. Myb domain, plants, and Transcription factor RKD-like
A0A067D636, A0A067DTB0, A0A067EVY1, A0A067F5T4, A0A067F6Q5, A0A067F6U9, A0A067FLE7, A0A067FNE2, A0A067GLR2, A0A067GTN9, A0A067H2H1, A0A067HCL9 -> Mixed, incl. Short-chain carboxylesterase activity, and Myb family transcription factor MPH1/MOF1
A0A067D636, A0A067DTB0, A0A067FLE7, A0A067GTN9, A0A067HCL9 -> Mixed, incl. Myb family transcription factor MPH1/MOF1, and MYB-CC type transfactor, LHEQLE motif
A0A067F5T4, A0A067F6Q5, A0A067F6U9, A0A067FNE2, A0A067H2H1 -> Short-chain carboxylesterase activity, and Myb family transcription factor MPH1/MOF1
A0A067CZF4, A0A067DDH7, A0A067DV37, A0A067E4M3, A0A067EJ32, A0A067ENU1, A0A067EQC3, A0A067EWH4, A0A067G1W6, A0A067G3M9, A0A067GNF8, A0A067GVH7 -> Mixed, incl. Transcription factor RKD-like, and Myb-like DNA-binding domain
A0A067DV37, A0A067EJ32, A0A067G3M9, A0A067GNF8, A0A067GVH7 -> Mixed, incl. Transcription factor LUX/BOA-like, and Myb family transcription factor HRS1-like
A0A067CZF4, A0A067DDH7, A0A067EQC3, A0A067EWH4, A0A067G1W6 -> Transcription factor RKD-like, and Glycoside hydrolase, family 14B, plant
A0A067D3B9, A0A067D4P7, A0A067D8R0, A0A067DAP4, A0A067DFM5, A0A067DJD5, A0A067DL91, A0A067DQL3, A0A067DTF1, A0A067DUN6, A0A067E349, A0A067E4G0, A0A067EFG7, A0A067EQJ5, A0A067EVZ3, A0A067EZZ3, A0A067F1G5, A0A067F4B5, A0A067F4G5, A0A067F5F0, A0A067F7F6, A0A067FCF2, A0A067FE21, A0A067FGF2, A0A067FJ68, A0A067FKC1, A0A067FLP8, A0A067FLU3, A0A067FSG3, A0A067FWF7, A0A067FY40, A0A067FZC2, A0A067G1I1, A0A067G2S2, A0A067G3T7, A0A067G4N9, A0A067G8Y4, A0A067GBL7, A0A067GDY4, A0A067GFB6, A0A067GFE4, A0A067GHF7, A0A067GIK5, A0A067GKG6, A0A067GRD9, A0A067GTY8, A0A067GUV3, A0A067GVV9, A0A067GWH8, A0A067H147, A0A067H1K3, A0A067H2M1, A0A067H2N9, A0A067H6E4, A0A067H8Z4, A0A067HDU5, A0A067HEP8, A0A067HFT0 -> WRKY domain, and Expansin/Lol pI
A0A067DJD5, A0A067DTF1, A0A067DUN6, A0A067EQJ5, A0A067EVZ3, A0A067EZZ3, A0A067F1G5, A0A067F4B5, A0A067F4G5, A0A067F5F0, A0A067F7F6, A0A067FCF2, A0A067FE21, A0A067FJ68, A0A067FKC1, A0A067FLP8, A0A067FLU3, A0A067FSG3, A0A067FWF7, A0A067FY40, A0A067FZC2, A0A067G1I1, A0A067G2S2, A0A067G4N9, A0A067G8Y4, A0A067GBL7, A0A067GDY4, A0A067GFB6, A0A067GHF7, A0A067GIK5, A0A067GRD9, A0A067GUV3, A0A067GVV9, A0A067GWH8, A0A067H147, A0A067H2M1, A0A067H2N9, A0A067H8Z4, A0A067HDU5, A0A067HEP8 -> WRKY domain, and BSD domain
